Protoporphyrin-IX biosynthesis in Mycolicibacterium hippocampi

Class: Porphyrin-containing compound metabolism. Proteins placed by automatic annotation (unreviewed entries).

Sub-pathway: 5-aminolevulinate from L-glutamyl-tRNA(Glu)
Step 1 of 2: glutamyl-tRNA reductase (EC 1.2.1.70). Genes: hemA (MHIP_17320, A0A7I9ZKB2), hemA (HLY00_5178, A0A850Q0G9)
  (S)-4-amino-5-oxopentanoate + tRNA(Glu) + NADP(+) = L-glutamyl-tRNA(Glu) + NADPH + H(+) [RHEA:12344]
Step 2 of 2: glutamate-1-semialdehyde 2,1-aminomutase (EC 5.4.3.8). Genes: hemL (MHIP_17510, A0A7I9ZKV8), hemL (HLY00_5193, A0A850PSA8)
  (S)-4-amino-5-oxopentanoate = 5-aminolevulinate [RHEA:14265]

Sub-pathway: coproporphyrinogen-III from 5-aminolevulinate
Step 1 of 4: porphobilinogen synthase (EC 4.2.1.24). Genes: hemB (MHIP_17350, A0A7I9ZJR0), HLY00_5181 (A0A850PSB8)
  2 5-aminolevulinate = porphobilinogen + 2 H2O + H(+) [RHEA:24064]
Step 4 of 4: uroporphyrinogen decarboxylase (EC 4.1.1.37). Genes: hemE (MHIP_32410, A0A7I9ZQ11), hemE (HLY00_3324, A0A850PPH9)
  uroporphyrinogen III + 4 H(+) = coproporphyrinogen III + 4 CO2 [RHEA:19865]
